Organism: Thermochromatium tepidum ATCC 43061. Proteins placed by automatic annotation (unreviewed entries).

Sub-pathway: lipid IV(A) from (3R)-3-hydroxytetradecanoyl-[acyl-carrier-protein] and UDP-N-acetyl-alpha-D-glucosamine
Step 1 of 6: acyl-[acyl-carrier-protein]--UDP-N-acetylglucosamine O-acyltransferase (EC 2.3.1.129). Genes: lpxA (E6P07_00045, A0A6I6DXN1), lpxA (E6P07_02225, A0A6I6E5F2)
  a (3R)-hydroxyacyl-[ACP] + UDP-N-acetyl-alpha-D-glucosamine = a UDP-3-O-[(3R)-3-hydroxyacyl]-N-acetyl-alpha-D-glucosamine + holo-[ACP] [RHEA:67812]
Step 2 of 6: UDP-3-O-acyl-N-acetylglucosamine deacetylase (EC 3.5.1.108). Genes: lpxC (E6P07_02005, A0A6I6DWH6)
  a UDP-3-O-[(3R)-3-hydroxyacyl]-N-acetyl-alpha-D-glucosamine + H2O = a UDP-3-O-[(3R)-3-hydroxyacyl]-alpha-D-glucosamine + acetate [RHEA:67816]
Step 4 of 6: UDP-2,3-diacylglucosamine diphosphatase (EC 3.6.1.54). Genes: lpxH (E6P07_07930, A0A6I6EB81)
  UDP-2-N,3-O-bis[(3R)-3-hydroxytetradecanoyl]-alpha-D-glucosamine + H2O = 2-N,3-O-bis[(3R)-3-hydroxytetradecanoyl]-alpha-D-glucosaminyl 1-phosphate + UMP + 2 H(+) [RHEA:25213]
Step 6 of 6: tetraacyldisaccharide 4'-kinase (EC 2.7.1.130). Genes: lpxK (E6P07_06495, A0A6I6EGB1)
  a lipid A disaccharide + ATP = a lipid IVA + ADP + H(+) [RHEA:67840]

Pathway: lipid IV(A) biosynthesis (glycolipid biosynthesis) in Thermochromatium tepidum ATCC 43061.
